Protein lipoylation via endogenous pathway in Plasmodium ovale

Class: Protein modification. Proteins placed by automatic annotation (unreviewed entries).

Sub-pathway: protein N(6)-(lipoyl)lysine from octanoyl-[acyl-carrier-protein]
Step 2 of 2: lipoyl synthase (EC 2.8.1.8). Genes: LipA (POCGH01_12018500, A0A1D3TK29)
  [[Fe-S] cluster scaffold protein carrying a second [4Fe-4S](2+) cluster] + N(6)-octanoyl-L-lysyl-[protein] + 2 oxidized [2Fe-2S]-[ferredoxin] + 2 S-adenosyl-L-methionine + 4 H(+) = [[Fe-S] cluster scaffold protein] + N(6)-[(R)-dihydrolipoyl]-L-lysyl-[protein] + 4 Fe(3+) + 2 hydrogen sulfide + 2 5'-deoxyadenosine + 2 L-methionine + 2 reduced [2Fe-2S]-[ferredoxin] [RHEA:16585]
